# Protein biosynthesis > organelle machinery > plastidial ribosome > small ribosomal subunit proteome > component psRPS1

Organism: Setaria italica
Source: MapMan bin assignment (PLAZA 5.0)

Genes assigned to this bin (1):
- Seita.9G425000

Identifier: 17.7.2.2.1
Parent bin: Protein biosynthesis > organelle machinery > plastidial ribosome > small ribosomal subunit proteome
